D-glucarate degradation in Sphingobium indicum BiD32

Class: Carbohydrate acid metabolism. Proteins placed by automatic annotation (unreviewed entries).

Sub-pathway: 2,5-dioxopentanoate from D-glucarate
Step 2 of 2: 5-dehydro-4-deoxyglucarate dehydratase (EC 4.2.1.41). Genes: EBBID32_31740 (N1MT20)
  5-dehydro-4-deoxy-D-glucarate + H(+) = 2,5-dioxopentanoate + CO2 + H2O [RHEA:24608]
